Organism: Aliiglaciecola lipolytica E3. Proteins placed by automatic annotation (unreviewed entries).

Sub-pathway: prephenate from chorismate
Step 1 of 1: chorismate mutase (EC 5.4.99.5); prephenate dehydratase (EC 4.2.1.51). Genes: pheA (GLIP_2656, K6XUD6)
  chorismate = prephenate [RHEA:13897]
  prephenate + H(+) = 3-phenylpyruvate + CO2 + H2O [RHEA:21648]

Not placed at a step:
Other members. Genes: tyrA (GLIP_2655, K6YVK1)

Pathway: prephenate biosynthesis (metabolic intermediate biosynthesis) in Aliiglaciecola lipolytica E3.
